Mycolic acid biosynthesis in Lentzea xinjiangensis

Class: Lipid metabolism. Proteins placed by automatic annotation (unreviewed entries).

Member: enoyl-[acyl-carrier-protein] reductase (NADH) (EC 1.3.1.9). Genes: SAMN05216188_11612 (A0A1H9SD06)
  a 2,3-saturated acyl-[ACP] + NAD(+) = a (2E)-enoyl-[ACP] + NADH + H(+) [RHEA:10240]
